Fe-Mo cofactor biosynthesis in Methyloprofundus sedimenti

Class: Cofactor biosynthesis. Proteins placed by automatic annotation (unreviewed entries).

Other members. Genes: AU255_14775 (A0A1V8M1Q3), AU255_14770 (A0A1V8M1V4), AU255_15400 (A0A1V8M220)
